Notch signaling pathway - Kryptolebias marmoratus (mangrove rivulus)
KEGG pathway kmr04330
Organism: Kryptolebias marmoratus (mangrove rivulus) (Eukaryotes > Animals > Fishes > other Teleostei)
Genes are placed on KEGG's reference pathway by orthology. The organism may not use every step.
Class: Environmental Information Processing > Signal transduction

Interactions and regulation (reference wiring, genes placed by orthology):
  Key: -> activation, -| inhibition, => induced expression, =| repressed expression, --- binding, -+- dissociation, ..> indirect effect, -/- lost interaction, ... state change.
  mfng group (mfng, rfng, lfng, 108245271 [FNG]) -> notch1a group (notch1a, notch2, notch3, 108233732 [NOTCH1]) (inhibition)
  notch1a group -> dtx1 group (dtx1, dtx2, dtx3, dtx4a, 108235627 [DTX], 108244568 [DTX], si:dkey-3h3.3)
  notch1a group is linked to rbpja/rbpjl/rbpjb via Notch intracellular domain
  rbpja/rbpjl/rbpjb => hes1 group (hes1, hes4, her12, 108248536 [HES1], 108228897 [HES5], 108228898 [HES5], 108228899 [HES5], 108231573 [HES5], 108236759 [HES5], 108244920 [HES5], 108244921 [HES5]); hey1 group (hey1, heyl, hey2, 108241929 [HEY]); nrarpa
  rbpja/rbpjl/rbpjb --- snw1
  dlb group (dlb, dll4, dld, dla, dlc, 108232927 [DLL]) -> notch1a group
  jag1b group (jag1b, jag2b, 108240831 [JAG1], 108249624 [JAG2]) -> notch1a group (inhibition)
  adam17a/adam17b -> notch1a group
  numb/numbl -| notch1a group
  itcha/itchb -| notch1a group (ubiquitination)
  the complex of aph1b + psen1/psen2 + psenen + ncstn -> notch1a group
  the complex of ep300b group (ep300b, crebbpa, crebbpb, ep300a, kat2b, kat2a) + zmp:0000001236/maml3/maml1 -> rbpja/rbpjl/rbpjb
  108239415 [DVL] -| notch1a group
  spen/si:ch1073-335m2.2 -| rbpja/rbpjl/rbpjb
  the complex of 108237416 [HDAC1_2]/108238745 [HDAC1_2] + ctbp1 group (ctbp1, ctbp2a, ctbp2l, 108236674 [CTBP]) -| rbpja/rbpjl/rbpjb
  hes1/hes4/108248536 [HES1] -| rbpja/rbpjl/rbpjb
  108237416 [HDAC1_2]/108238745 [HDAC1_2] -| rbpja/rbpjl/rbpjb
  the complex of 108237416 [HDAC1_2]/108238745 [HDAC1_2] + cirsr + ncor2 -| rbpja/rbpjl/rbpjb
  nrarpa -| rbpja/rbpjl/rbpjb
  zmp:0000000926 group (zmp:0000000926, atxn1a, atxn1l, 108241182 [ATXN1], 108242009 [ATXN1]) -| rbpja/rbpjl/rbpjb

Genes:
  108239415: segment polarity protein dishevelled homolog DVL-3 [K02353]
  notch1a (108231024): Notch 1 [K02599]
  108233732: Notch 1 [K02599]
  108236674: C-terminal-binding protein 1 isoform X1 [K04496; EC 1.1.1.428]
  ctbp1 (108240520): C-terminal-binding protein 1 isoform X1 [K04496; EC 1.1.1.428]
  ctbp2a (108244211): C-terminal-binding protein 2a isoform X1 [K04496; EC 1.1.1.428]
  ctbp2l (108248659): uncharacterized protein ctbp2l isoform X1 [K04496; EC 1.1.1.428]
  ep300b (108236199): histone acetyltransferase p300 isoform X1 [K04498; EC 2.3.1.48]
  crebbpa (108241482): CREB-binding protein isoform X5 [K04498; EC 2.3.1.48]
  crebbpb (108247643): CREB binding protein b isoform X3 [K04498; EC 2.3.1.48]
  ep300a (108250440): histone acetyltransferase p300 isoform X1 [K04498; EC 2.3.1.48]
  psen1 (108237314): presenilin 1 [K04505; EC 3.4.23.-]
  psen2 (108229062): presenilin 2 [K04522; EC 3.4.23.-]
  itcha (108231686): itchy E3 ubiquitin protein ligase a [K05632; EC 2.3.2.26]
  itchb (108233117): itchy E3 ubiquitin protein ligase b isoform X1 [K05632; EC 2.3.2.26]
  mfng (108237295): beta-1,3-N-acetylglucosaminyltransferase manic fringe [K05948; EC 2.4.1.222]
  rfng (108245159): beta-1,3-N-acetylglucosaminyltransferase radical fringe [K05948; EC 2.4.1.222]
  108245271: beta-1,3-N-acetylglucosaminyltransferase lunatic fringe isoform X1 [K05948; EC 2.4.1.222]
  lfng (108246120): beta-1,3-N-acetylglucosaminyltransferase lunatic fringe [K05948; EC 2.4.1.222]
  dlb (108228493): delta [K06051]
  dll4 (108231732): delta [K06051]
  108232927: delta [K06051]
  dld (108237300): delta [K06051]
  dla (108245305): delta [K06051]
  dlc (108251300): delta [K06051]
  108240831: jagged-1 [K06052]
  jag1b (108248135): jagged-1 [K06052]
  rbpja (108241512): recombination signal binding protein for immunoglobulin kappa J region a [K06053]
  rbpjl (108244947): recombining binding protein suppressor of hairless-like protein isoform X1 [K06053]
  rbpjb (108247773): recombination signal binding protein for immunoglobulin kappa J region b [K06053]
  hes1 (108234279): hairy-related 6 [K06054]
  hes4 (108236735): hairy-related 9 isoform X1 [K06054]
  108248536: transcription factor HES-1-B-like [K06054]
  108228897: hairy/enhancer-of-split related with YRPW motif protein 1-like [K06055]
  108228898: transcription factor HES-5-like [K06055]
  108228899: transcription factor HES-5-like [K06055]
  108231573: transcription factor HES-5-like [K06055]
  108236759: transcription factor HES-5 [K06055]
  her12 (108236765): hairy-related 12 isoform X1 [K06055]
  108244920: transcription factor HES-5-like [K06055]
  108244921: transcription factor HES-5-like [K06055]
  numb (108236715): numb [K06057]
  numbl (108247327): numb [K06057]
  108235627: E3 ubiquitin-protein ligase DTX3L isoform X2 [K06058; EC 2.3.2.27]
  dtx1 (108236437): E3 ubiquitin-protein ligase DTX1 isoform X1 [K06058; EC 2.3.2.27]
  dtx2 (108243622): probable E3 ubiquitin-protein ligase DTX2 isoform X1 [K06058; EC 2.3.2.27]
  dtx3 (108244555): probable E3 ubiquitin-protein ligase DTX3 [K06058; EC 2.3.2.27]
  108244568: probable E3 ubiquitin-protein ligase DTX3 [K06058; EC 2.3.2.27]
  dtx4a (108248506): E3 ubiquitin-protein ligase DTX4a [K06058; EC 2.3.2.27]
  si:dkey-3h3.3 (108249571): E3 ubiquitin-protein ligase DTX3L [K06058; EC 2.3.2.27]
  adam17a (108236986): disintegrin and metalloproteinase domain-containing protein 17a isoform X2 [K06059; EC 3.4.24.86]
  adam17b (108249691): disintegrin and metalloproteinase domain-containing protein 17 [K06059; EC 3.4.24.86]
  zmp:0000001236 (108236035): mastermind [K06061]
  maml3 (108245509): mastermind [K06061]
  maml1 (108251403): mastermind [K06061]
  kat2b (108241785): histone acetyltransferase KAT2B [K06062; EC 2.3.1.48]
  kat2a (108243752): histone acetyltransferase KAT2A [K06062; EC 2.3.1.48]
  snw1 (108231733): SNW domain-containing protein 1 [K06063]
  ncor2 (108247303): nuclear receptor co-repressor 2 [K06065]
  cirsr (108239765): CBF1 interacting corepressor [K06066]
  108237416: probable histone deacetylase 1-B isoform X1 [K06067; EC 3.5.1.98]
  108238745: probable histone deacetylase 1-B [K06067; EC 3.5.1.98]
  psenen (108241967): presenilin enhancer 2 [K06170]
  ncstn (108232986): nicastrin [K06171]
  aph1b (108242095): gamma-secretase subunit APH-1 [K06172]
  hey1 (108238423): hairy/enhancer-of-split related with YRPW motif protein 1 [K09091]
  heyl (108238519): hairy/enhancer-of-split related with YRPW motif-like protein [K09091]
  108241929: hairy/enhancer-of-split related with YRPW motif protein 1-like [K09091]
  hey2 (108250217): hairy/enhancer-of-split related with YRPW motif protein 2 isoform X1 [K09091]
  notch2 (108230740): Notch 2 [K20994]
  notch3 (108243718): Notch 3 [K20995]
  jag2b (108233405): jagged-2 [K21635]
  108249624: jagged-2 [K21635]
  zmp:0000000926 (108231949): ataxin-1 [K23616]
  108241182: ataxin-1 [K23616]
  atxn1a (108241868): ataxin-1 [K23616]
  108242009: ataxin-1 [K23616]
  atxn1l (108250596): ataxin-1 [K23616]
  spen (108233062): Msx2-interacting protein [K25100]
  si:ch1073-335m2.2 (108235702): Msx2-interacting protein [K25100]
  nrarpa (108232601): Notch-regulated ankyrin repeat-containing protein [K26480]
